NAD metabolism in Photorhabdus luminescens H1 H1 C1
Subsystem of AGORA2 Photorhabdus luminescens H1 H1 C1, a genome-scale metabolic model of Photorhabdus luminescens H1 H1 C1, version 2.01. It holds 19 reactions and 17 genes.
Reactions are grouped by the subsystem they have in other AGORA2 strains.

1. L-aspartate oxidase, EC 1.4.3.16
   L-aspartate + H2O + O2 -> Hydrogen peroxide + Ammonium + Oxaloacetate  (cytoplasm)
   Genes: C6H66_RS11595

2. L-aspartate oxidase, EC 1.4.3.16
   L-aspartate + Fumarate -> H+ + Iminoaspartate + Succinate  (cytoplasm)

3. quinolinate synthase, EC 4.1.99.-
   Dihydroxyacetone phosphate + Iminoaspartate -> 2 H2O + phosphate + quinolinate(2-)  (cytoplasm)
   Genes: C6H66_RS20625

4. Nicotinate-Nucleotide Diphosphorylase (Carboxylating), EC 2.4.2.19
   2 H+ + 5-Phospho-alpha-D-ribose 1-diphosphate + quinolinate(2-) -> CO2 + Nicotinate D-ribonucleotide + Diphosphate  (cytoplasm)
   Genes: C6H66_RS17855

5. Nicotinate-Nucleotide Adenylyltransferase, EC 2.7.7.1, 2.7.7.18
   ATP + H+ + Nicotinate D-ribonucleotide -> Deamino-NAD+ + Diphosphate  (cytoplasm)
   Genes: C6H66_RS15880

6. NAD synthase (nh3), EC 6.3.1.5, 6.3.5.1
   ATP + Deamino-NAD+ + Ammonium -> AMP + H+ + NAD+ + Diphosphate  (cytoplasm)
   Genes: C6H66_RS11770

7. NAD Synthase (Glutamine-Hydrolysing), EC 6.3.5.1
   ATP + Deamino-NAD+ + L-glutamine + H2O -> AMP + L-glutamate + H+ + NAD+ + Diphosphate  (cytoplasm)
   Genes: C6H66_RS11770

8. Nicotinate-nucleotide dimethylbenzimidazole phosphoribosyltransferase, EC 2.4.2.21
   5,6-Dimethylbenzimidazole + Nicotinate D-ribonucleotide -> N1-(5-Phospho-alpha-D-ribosyl)-5,6-dimethylbenzimidazole + H+ + Nicotinate  (cytoplasm)
   Genes: C6H66_RS06275

9. NAPRTase, EC 2.4.2.11
   H+ + Nicotinate + 5-Phospho-alpha-D-ribose 1-diphosphate -> Nicotinate D-ribonucleotide + Diphosphate  (cytoplasm)
   Genes: C6H66_RS14925

10. Nicotinate D-Ribonucleotide Phosphohydrolase, EC 3.1.3.-, 3.1.3.5
   H2O + Nicotinate D-ribonucleotide -> Nicotinate D-ribonucleoside + phosphate  (cytoplasm)
   Genes: C6H66_RS21355 or C6H66_RS00450

11. nucleotide phosphatase, EC 2.4.2.1
   H+ + Nicotinate + alpha-D-Ribose 1-phosphate <-> Nicotinate D-ribonucleoside + phosphate  (cytoplasm)
   Genes: C6H66_RS19025

12. L-aspartate oxidase, EC 1.4.3.16
   L-aspartate + O2 -> Hydrogen peroxide + H+ + Iminoaspartate  (cytoplasm)
   Genes: C6H66_RS11595

13. NAD Kinase, EC 2.7.1.23
   ATP + NAD+ -> ADP + H+ + NADP+  (cytoplasm)
   Genes: C6H66_RS11550

14. NAD kinase (dTTP), EC 2.7.1.23
   dTTP + NAD+ -> dTDP + H+ + NADP+  (cytoplasm)
   Genes: C6H66_RS11550

15. nicotinamide-nucleotide adenylyltransferase, EC 2.7.7.1, 2.7.7.18
   ATP + H+ + NMN -> NAD+ + Diphosphate  (cytoplasm)
   Genes: C6H66_RS07240

16. NMN phosphatase, EC 3.1.3.2
   ADP + H+ + NMN -> ATP + N-Ribosylnicotinamide  (cytoplasm)
   Genes: C6H66_RS07240

17. Purine-Nucleoside Phosphorylase, EC 2.4.2.-, 2.4.2.1
   phosphate + N-Ribosylnicotinamide <-> H+ + Nicotinamide + alpha-D-Ribose 1-phosphate  (cytoplasm)
   Genes: C6H66_RS19025

18. nicotinamidase, EC 3.5.1.19
   H2O + Nicotinamide -> Nicotinate + Ammonium  (cytoplasm)
   Genes: C6H66_RS07025 or C6H66_RS15655

19. NAD(P) transhydrogenase (B-specific), EC 1.6.1.1
   NAD+ + NADPH <-> NADH + NADP+  (cytoplasm)
   Genes: C6H66_RS14165 or C6H66_RS09285 or C6H66_RS09290